Pyrimidine metabolism - Muntiacus reevesi (Reeves' muntjac)
KEGG pathway mree00240
Organism: Muntiacus reevesi (Reeves' muntjac) (Eukaryotes > Animals > Mammals > Artiodactyla)
Genes are placed on KEGG's reference pathway by orthology. The organism may not use every step.
Class: Metabolism > Nucleotide metabolism

## Pyrimidine degradation, uracil => beta-alanine, thymine => 3-aminoisobutanoate (module M00046, complete in this genome)
(1) Uracil <=> 5,6-Dihydrouracil. 5,6-Dihydrouracil + NADP+ <=> Uracil + NADPH + H+ (R00978, EC 1.3.1.2). Catalysed by dihydropyrimidine dehydrogenase (NADP+): DPYD (136148582).
(2) 5,6-Dihydrouracil <=> 3-Ureidopropionate. 5,6-Dihydrouracil + H2O <=> 3-Ureidopropionate (R02269, EC 3.5.2.2). Catalysed by dihydropyrimidinase: DPYS (136144819).
(3) 3-Ureidopropionate => beta-Alanine. 3-Ureidopropionate + H2O <=> beta-Alanine + CO2 + Ammonia (R00905, EC 3.5.1.6). Catalysed by beta-ureidopropionase: UPB1 (136145645).
(4) New starting compound: Thymine <=> (R)-5,6-Dihydrothymine. (R)-5,6-Dihydrothymine + NADP+ <=> Thymine + NADPH + H+ (R01415, EC 1.3.1.2). Catalysed by dihydropyrimidine dehydrogenase (NADP+): DPYD.
(5) (R)-5,6-Dihydrothymine <=> (R)-3-Ureidoisobutyrate. (R)-5,6-Dihydrothymine + H2O <=> (R)-3-Ureidoisobutyrate (R03055, EC 3.5.2.2). Catalysed by dihydropyrimidinase: DPYS.
(6) (R)-3-Ureidoisobutyrate => (R)-3-Amino-2-methylpropanoate. (R)-3-Ureidoisobutyrate + H2O <=> (R)-3-Amino-2-methylpropanoate + CO2 + Ammonia (R04666, EC 3.5.1.6). Catalysed by beta-ureidopropionase: UPB1.

## Pyrimidine deoxyribonucleotide biosynthesis, UDP => dTTP (module M00938, complete in this genome)
(1) UDP => dUDP. dUDP + Thioredoxin disulfide + H2O <=> Thioredoxin + UDP (R02018, EC 1.17.4.1). Catalysed by ribonucleoside-diphosphate reductase subunit M1: RRM1 (136174385); ribonucleoside-diphosphate reductase subunit M2: RRM2B (136145000), RRM2 (136163833).
(2) dUDP <=> dUTP. ATP + dUDP <=> ADP + dUTP (R02331, EC 2.7.4.6). Catalysed by nucleoside-diphosphate kinase: 136150292, NME1 (136150293), NME4 (136158419), NME3 (136160417), NME6 (136166869), 136167833, NME7 (136168334); adenylate/nucleoside-diphosphate kinase: AK9 (136150705).
(3) dUTP => dUMP. dUTP + H2O <=> dUMP + Diphosphate (R02100, EC 3.6.1.23). Catalysed by dUTP diphosphatase: DUT (136171943).
(4) dUMP => dTMP. dUMP + 5,10-Methylenetetrahydrofolate <=> Dihydrofolate + dTMP (R02101, EC 2.1.1.45). Catalysed by thymidylate synthase: 136150723, TYMS (136166369).
(5) dTMP => dTDP. ATP + dTMP <=> ADP + dTDP (R02094, EC 2.7.4.9). Catalysed by dTMP kinase: DTYMK (136155476).
(6) dTDP <=> dTTP. ATP + dTDP <=> ADP + dTTP (R02093, EC 2.7.4.6). Catalysed by nucleoside-diphosphate kinase: 136150292, NME1, NME4, NME3, NME6, 136167833, NME7; adenylate/nucleoside-diphosphate kinase: AK9.

## Pyrimidine ribonucleotide biosynthesis, UMP => UDP/UTP,CDP/CTP (module M00052, complete in this genome)
(1) UMP <=> UDP. ATP + UMP <=> ADP + UDP (R00158, EC 2.7.4.14). Catalysed by UMP-CMP kinase: CMPK1 (136152164).
(2) UDP <=> UTP. ATP + UDP <=> ADP + UTP (R00156, EC 2.7.4.6). Catalysed by nucleoside-diphosphate kinase: 136150292, NME1, NME4, NME3, NME6, 136167833, NME7; adenylate/nucleoside-diphosphate kinase: AK9.
(3) UTP => CTP. ATP + UTP + Ammonia <=> ADP + Orthophosphate + CTP (R00571, EC 6.3.4.2). Catalysed by CTP synthase: CTPS1 (136153440), CTPS2 (136153822). Alternatively: ATP + UTP + L-Glutamine + H2O <=> ADP + Orthophosphate + CTP + L-Glutamate (R00573, EC 6.3.4.2). Catalysed by CTP synthase: CTPS1, CTPS2.
(4) CTP <=> CDP. ATP + CDP <=> ADP + CTP (R00570, EC 2.7.4.6). Catalysed by nucleoside-diphosphate kinase: 136150292, NME1, NME4, NME3, NME6, 136167833, NME7; adenylate/nucleoside-diphosphate kinase: AK9.

## Deoxyribonucleotide biosynthesis, ADP/GDP/CDP/UDP => dATP/dGTP/dCTP/dUTP (module M00053, complete in this genome)
(1) ADP => dADP. dADP + Thioredoxin disulfide + H2O <=> Thioredoxin + ADP (R02017, EC 1.17.4.1). Catalysed by ribonucleoside-diphosphate reductase subunit M1: RRM1; ribonucleoside-diphosphate reductase subunit M2: RRM2B, RRM2.
(2) dADP => dATP. ATP + dADP <=> ADP + dATP (R01137, EC 2.7.4.6). Catalysed by nucleoside-diphosphate kinase: 136150292, NME1, NME4, NME3, NME6, 136167833, NME7; adenylate/nucleoside-diphosphate kinase: AK9.
(3) New starting compound: GDP => dGDP. dGDP + Thioredoxin disulfide + H2O <=> GDP + Thioredoxin (R02019, EC 1.17.4.1). Catalysed by ribonucleoside-diphosphate reductase subunit M1: RRM1; ribonucleoside-diphosphate reductase subunit M2: RRM2B, RRM2.
(4) dGDP => dGTP. ATP + dGDP <=> ADP + dGTP (R01857, EC 2.7.4.6). Catalysed by nucleoside-diphosphate kinase: 136150292, NME1, NME4, NME3, NME6, 136167833, NME7; adenylate/nucleoside-diphosphate kinase: AK9.
(5) New starting compound: CDP => dCDP. dCDP + Thioredoxin disulfide + H2O <=> Thioredoxin + CDP (R02024, EC 1.17.4.1). Catalysed by ribonucleoside-diphosphate reductase subunit M1: RRM1; ribonucleoside-diphosphate reductase subunit M2: RRM2B, RRM2.
(6) dCDP <=> dCTP. ATP + dCDP <=> ADP + dCTP (R02326, EC 2.7.4.6). Catalysed by nucleoside-diphosphate kinase: 136150292, NME1, NME4, NME3, NME6, 136167833, NME7; adenylate/nucleoside-diphosphate kinase: AK9.
(7) New starting compound: UDP => dUDP. Reaction R02018 (RRM1, RRM2B, RRM2), as in step 1 of module M00938.
(8) dUDP <=> dUTP. Reaction R02331 (136150292, NME1, NME4, NME3, NME6, 136167833, NME7, AK9), as in step 2 of module M00938.

## De novo pyrimidine biosynthesis, glutamine (+ PRPP) => UMP (module M00051, partly present)
(1) L-Glutamine => Carbamoyl phosphate. 2 ATP + L-Glutamine + HCO3- + H2O <=> 2 ADP + Orthophosphate + L-Glutamate + Carbamoyl phosphate (R00575, EC 6.3.5.5). Catalysed by carbamoyl-phosphate synthase / aspartate carbamoyltransferase / dihydroorotase: CAD (136163971).
(2) Carbamoyl phosphate => N-Carbamoyl-L-aspartate. Carbamoyl phosphate + L-Aspartate <=> Orthophosphate + N-Carbamoyl-L-aspartate (R01397, EC 2.1.3.2). Catalysed by carbamoyl-phosphate synthase / aspartate carbamoyltransferase / dihydroorotase: CAD.
(3) N-Carbamoyl-L-aspartate <=> (S)-Dihydroorotate. (S)-Dihydroorotate + H2O <=> N-Carbamoyl-L-aspartate (R01993, EC 3.5.2.3). Catalysed by carbamoyl-phosphate synthase / aspartate carbamoyltransferase / dihydroorotase: CAD.
(4) (S)-Dihydroorotate <=> Orotate. (S)-Dihydroorotate + Quinone <=> Orotate + Hydroquinone (R01868, EC 1.3.5.2). Catalysed by dihydroorotate dehydrogenase: DHODH (136161137).
(5) Orotate + 5-Phospho-alpha-D-ribose 1-diphosphate <=> Orotidine 5'-phosphate. Orotidine 5'-phosphate + Diphosphate <=> Orotate + 5-Phospho-alpha-D-ribose 1-diphosphate (R01870, EC 2.4.2.10). Catalysed by uridine monophosphate synthetase: UMPS (136173371).
(6) Orotidine 5'-phosphate => UMP. Orotidine 5'-phosphate <=> UMP + CO2 (R00965, EC 4.1.1.23). Catalysed by uridine monophosphate synthetase: UMPS.

## Further reactions
  UMP => Uridine. UMP + H2O <=> Uridine + Orthophosphate (R00963, EC 3.1.3.5). Catalysed by 5'-nucleotidase: NT5M (136148876), NT5C (136149017), NT5C1A (136153737), NT5C2 (136160097), NT5C1B (136163855), NT5DC4 (136163995); 5'-nucleotidase: NT5E (136150753).
  Uridine => UMP. ATP + Uridine <=> ADP + UMP (R00964, EC 2.7.1.48). Catalysed by uridine kinase: UCKL1 (136159410), UCK1 (136163684), UCK2 (136176293).
  Uridine => UMP. UTP + Uridine <=> UDP + UMP (R00967). Catalysed by uridine kinase: UCKL1, UCK1, UCK2.
  Uridine => UMP. GTP + Uridine <=> GDP + UMP (R00968, EC 2.7.1.48). Catalysed by uridine kinase: UCKL1, UCK1, UCK2.
  Uridine => UMP. ITP + Uridine <=> IDP + UMP (R00970). Catalysed by uridine kinase: UCKL1, UCK1, UCK2.
  Uridine <=> Uracil. Uridine + Orthophosphate <=> Uracil + alpha-D-Ribose 1-phosphate (R01876, EC 2.4.2.3). Catalysed by uridine phosphorylase: UPP2 (136165320), UPP1 (136170710).
  Uridine => UMP. dGTP + Uridine <=> dGDP + UMP (R01880). Catalysed by uridine kinase: UCKL1, UCK1, UCK2.
  Uridine => UMP. dTTP + Uridine <=> dTDP + UMP (R02097). Catalysed by uridine kinase: UCKL1, UCK1, UCK2.
  Uridine => UMP. dCTP + Uridine <=> dCDP + UMP (R02327). Catalysed by uridine kinase: UCKL1, UCK1, UCK2.
  Uridine => UMP. dUTP + Uridine <=> dUDP + UMP (R02332). Catalysed by uridine kinase: UCKL1, UCK1, UCK2.
  UDP => UMP. UDP + H2O <=> UMP + Orthophosphate (R00155, EC 3.6.1.5, 3.6.1.6). Catalysed by apyrase: ENTPD1 (136160007), ENTPD8 (136163582), ENTPD3 (136166593); ectonucleoside triphosphate diphosphohydrolase 5/6: ENTPD6 (136159297), ENTPD5 (136172275); soluble calcium-activated nucleotidase 1: CANT1 (136149578); ectonucleoside triphosphate diphosphohydrolase 4: ENTPD4 (136176295).
  dUMP => dUDP. ATP + dUMP <=> ADP + dUDP (R02098, EC 2.7.4.9). Catalysed by dTMP kinase: DTYMK.
  dUMP => Deoxyuridine. dUMP + H2O <=> Deoxyuridine + Orthophosphate (R02102, EC 3.1.3.5, 3.1.3.89). Catalysed by 5'-nucleotidase: NT5M, NT5C, NT5C1A, NT5C2, NT5C1B, NT5DC4; 5'-deoxynucleotidase: HDDC2 (136150872); 5'-nucleotidase: NT5E.
  Deoxyuridine => dUMP. ATP + Deoxyuridine <=> ADP + dUMP (R02099, EC 2.7.1.21). Catalysed by thymidine kinase: TK1 (136149420), TK2 (136161037).
  Deoxyuridine <=> Uracil. Deoxyuridine + Orthophosphate <=> Uracil + 2-Deoxy-D-ribose 1-phosphate (R02484, EC 2.4.2.3). Catalysed by uridine phosphorylase: UPP2, UPP1.
  dTMP => Thymidine. dTMP + H2O <=> Thymidine + Orthophosphate (R01569, EC 3.1.3.5, 3.1.3.89). Catalysed by 5'-nucleotidase: NT5M, NT5C, NT5C1A, NT5C2, NT5C1B, NT5DC4; 5'-deoxynucleotidase: HDDC2; 5'-nucleotidase: NT5E.
  Thymidine => dTMP. ATP + Thymidine <=> ADP + dTMP (R01567, EC 2.7.1.21). Catalysed by thymidine kinase: TK1, TK2.
  dTDP => dTMP. dTDP + H2O <=> dTMP + Orthophosphate (R02092, EC 3.6.1.5). Catalysed by apyrase: ENTPD1, ENTPD8, ENTPD3.
  dTTP => dTDP. dTTP + H2O <=> dTDP + Orthophosphate (R02095, EC 3.6.1.5). Catalysed by apyrase: ENTPD1, ENTPD8, ENTPD3.
  dTTP => dTMP. dTTP + H2O <=> dTMP + Diphosphate (R11323, EC 3.6.1.9, 3.6.1.-). Catalysed by ectonucleotide pyrophosphatase/phosphodiesterase family member 1/3: ENPP3 (136163361), ENPP1 (136165229); putative bifunctional nucleoside triphosphate pyrophosphatase / methyltransferase: ASMTL (136153212).
  UTP => UDP. UTP + H2O <=> UDP + Orthophosphate (R00159, EC 3.6.1.5). Catalysed by apyrase: ENTPD1, ENTPD8, ENTPD3.
  UTP => UMP. UTP + H2O <=> UMP + Diphosphate (R00662, EC 3.6.1.9, 3.6.1.-). Catalysed by ectonucleotide pyrophosphatase/phosphodiesterase family member 1/3: ENPP3, ENPP1; putative bifunctional nucleoside triphosphate pyrophosphatase / methyltransferase: ASMTL.
  CTP => CMP. CTP + H2O <=> CMP + Diphosphate (R00515, EC 3.6.1.9, 3.6.1.-). Catalysed by ectonucleotide pyrophosphatase/phosphodiesterase family member 1/3: ENPP3, ENPP1; putative bifunctional nucleoside triphosphate pyrophosphatase / methyltransferase: ASMTL.
  Cytidine => CMP. ATP + Cytidine <=> ADP + CMP (R00513, EC 2.7.1.48). Catalysed by uridine kinase: UCKL1, UCK1, UCK2.
  CMP => Cytidine. CMP + H2O <=> Cytidine + Orthophosphate (R00511, EC 3.1.3.5). Catalysed by 5'-nucleotidase: NT5M, NT5C, NT5C1A, NT5C2, NT5C1B, NT5DC4; 5'-nucleotidase: NT5E.
  Cytidine => CMP. UTP + Cytidine <=> UDP + CMP (R00516). Catalysed by uridine kinase: UCKL1, UCK1, UCK2.
  CMP <=> CDP. ATP + CMP <=> ADP + CDP (R00512, EC 2.7.4.14). Catalysed by UMP-CMP kinase: CMPK1.
  CDP => CMP. CDP + H2O <=> CMP + Orthophosphate (R00514, EC 3.6.1.5). Catalysed by apyrase: ENTPD1, ENTPD8, ENTPD3.
  dCTP => dCMP. dCTP + H2O <=> dCMP + Diphosphate (R01668, EC 3.6.1.12). Catalysed by dCTP diphosphatase: DCTPP1 (136160673).
  dCMP => dUMP. dCMP + H2O <=> dUMP + Ammonia (R01663, EC 3.5.4.12). Catalysed by dCMP deaminase: DCTD (136176726).
  dCMP => Deoxycytidine. dCMP + H2O <=> Deoxycytidine + Orthophosphate (R01664, EC 3.1.3.5, 3.1.3.89). Catalysed by 5'-nucleotidase: NT5M, NT5C, NT5C1A, NT5C2, NT5C1B, NT5DC4; 5'-deoxynucleotidase: HDDC2; 5'-nucleotidase: NT5E.
  Deoxycytidine => dCMP. ATP + Deoxycytidine <=> ADP + dCMP (R01666, EC 2.7.1.74). Catalysed by deoxycitidine/deoxyadenosine/deoxyguanosine kinase: DCK (136152927).
  dCMP <=> dCDP. ATP + dCMP <=> ADP + dCDP (R01665, EC 2.7.4.14). Catalysed by UMP-CMP kinase: CMPK1.
  2'-Deoxy-5-hydroxymethylcytidine-5'-diphosphate => 2'-Deoxy-5-hydroxymethylcytidine-5'-triphosphate. 2'-Deoxy-5-hydroxymethylcytidine-5'-diphosphate + ATP <=> 2'-Deoxy-5-hydroxymethylcytidine-5'-triphosphate + ADP (R00139, EC 2.7.4.6). Catalysed by nucleoside-diphosphate kinase: 136150292, NME1, NME4, NME3, NME6, 136167833, NME7.
  Deoxycytidine => Deoxyuridine. Deoxycytidine + H2O <=> Deoxyuridine + Ammonia (R02485, EC 3.5.4.5). Catalysed by cytidine deaminase: CDA (136164671).
  Cytidine => CMP. GTP + Cytidine <=> GDP + CMP (R00517, EC 2.7.1.48). Catalysed by uridine kinase: UCKL1, UCK1, UCK2.
  Cytidine => CMP. dATP + Cytidine <=> dADP + CMP (R01548). Catalysed by uridine kinase: UCKL1, UCK1, UCK2.
  Cytidine => Uridine. Cytidine + H2O <=> Uridine + Ammonia (R01878, EC 3.5.4.5). Catalysed by cytidine deaminase: CDA.
  Cytidine => CMP. dGTP + Cytidine <=> dGDP + CMP (R02091). Catalysed by uridine kinase: UCKL1, UCK1, UCK2.
  Cytidine => CMP. dCTP + Cytidine <=> dCDP + CMP (R02371). Catalysed by uridine kinase: UCKL1, UCK1, UCK2.
  Cytidine => CMP. dUTP + Cytidine <=> dUDP + CMP (R02372). Catalysed by uridine kinase: UCKL1, UCK1, UCK2.
  CTP => CDP. CTP + H2O <=> CDP + Orthophosphate (R00569, EC 3.6.1.5). Catalysed by apyrase: ENTPD1, ENTPD8, ENTPD3.
  P1,P4-Bis(5'-uridyl) tetraphosphate => UTP. P1,P4-Bis(5'-uridyl) tetraphosphate + H2O <=> UTP + UMP (R00969, EC 3.6.1.17). Catalysed by bis(5'-nucleosidyl)-tetraphosphatase: NUDT2 (136176802).

## Modules complete in this genome
  Pyrimidine degradation, uracil => beta-alanine, thymine => 3-aminoisobutanoate (M00046)
  Pyrimidine ribonucleotide biosynthesis, UMP => UDP/UTP,CDP/CTP (M00052)
  Deoxyribonucleotide biosynthesis, ADP/GDP/CDP/UDP => dATP/dGTP/dCTP/dUTP (M00053)
  Pyrimidine deoxyribonucleotide biosynthesis, UDP => dTTP (M00938)
